Pathway: Galactose metabolism - Flagellimonas oceani
KEGG pathway mut00052
Organism: Flagellimonas oceani (Prokaryotes > Bacteria > Bacteroidota > Flagellimonas)
Derived from the reference map by orthology, which does not show that the pathway is active here.
Class: Metabolism > Carbohydrate metabolism

UDP-Galf biosynthesis, UDP-Glc => UDP-Galf (module M01004, complete in this genome):
Step 1: UDP-glucose <=> UDP-alpha-D-galactose (R00291, EC 5.1.3.2). Catalysed by UDP-glucose 4-epimerase: galE (GVT53_20405).
Step 2: UDP-alpha-D-galactose <=> UDP-alpha-D-galactofuranose (R00505, EC 5.4.99.9). Catalysed by UDP-galactopyranose mutase: glf (GVT53_11365).

Galactose degradation, Leloir pathway, galactose => alpha-D-glucose-1P (module M00632, partly present):
Step 1: D-Galactose <=> alpha-D-Galactose (R10619, EC 5.1.3.3). Catalysed by aldose 1-epimerase: GVT53_13205.
Step 2: alpha-D-Galactose => alpha-D-Galactose 1-phosphate. ATP + alpha-D-Galactose <=> ADP + alpha-D-Galactose 1-phosphate (R01092, EC 2.7.1.6). Catalysed by galactokinase: GVT53_01410.
Step 3: alpha-D-Galactose 1-phosphate + UDP-glucose <=> UDP-alpha-D-galactose + D-Glucose 1-phosphate. Reaction R00955. No gene is listed for this step.
Step 4: UDP-alpha-D-galactose <=> UDP-glucose. Reaction R00291 (galE), as in step 1 of module M01004.

Further reactions:
D-Galactonate => 2-Dehydro-3-deoxy-D-galactonate. D-Galactonate <=> 2-Dehydro-3-deoxy-D-galactonate + H2O (R03033, EC 4.2.1.6). Catalysed by galactonate dehydratase: GVT53_12990.
D-Tagatose 6-phosphate <=> D-Tagatose 1,6-bisphosphate. D-Tagatose 6-phosphate + ATP <=> D-Tagatose 1,6-bisphosphate + ADP (R03236, EC 2.7.1.11). Catalysed by 6-phosphofructokinase 1: pfkA (GVT53_05610), GVT53_06140, GVT53_12360, GVT53_20370.
D-Tagatose 6-phosphate <=> D-Tagatose 1,6-bisphosphate. CTP + D-Tagatose 6-phosphate <=> CDP + D-Tagatose 1,6-bisphosphate (R03237, EC 2.7.1.11). Catalysed by 6-phosphofructokinase 1: pfkA, GVT53_06140, GVT53_12360, GVT53_20370.
D-Tagatose 6-phosphate <=> D-Tagatose 1,6-bisphosphate. UTP + D-Tagatose 6-phosphate <=> UDP + D-Tagatose 1,6-bisphosphate (R03238, EC 2.7.1.11). Catalysed by 6-phosphofructokinase 1: pfkA, GVT53_06140, GVT53_12360, GVT53_20370.
D-Tagatose 6-phosphate <=> D-Tagatose 1,6-bisphosphate. ITP + D-Tagatose 6-phosphate <=> IDP + D-Tagatose 1,6-bisphosphate (R03239, EC 2.7.1.11). Catalysed by 6-phosphofructokinase 1: pfkA, GVT53_06140, GVT53_12360, GVT53_20370.
D-Galactose <=> D-Tagatose (R13545, EC 5.3.1.4). Catalysed by L-arabinose isomerase: araA (GVT53_13210).
alpha-D-Glucose <=> alpha-D-Glucose 6-phosphate. ATP + alpha-D-Glucose <=> ADP + alpha-D-Glucose 6-phosphate (R01786, EC 2.7.1.2). Catalysed by glucokinase: GVT53_12540, GVT53_19420, GVT53_20350.
Sucrose => D-Glucose + D-Fructose. Sucrose + H2O <=> D-Fructose + D-Glucose (R00801, EC 3.2.1.20). Catalysed by alpha-glucosidase: GVT53_03410.
D-Glucose 1-phosphate <=> alpha-D-Glucose 6-phosphate (R00959, EC 5.4.2.2). Catalysed by phosphoglucomutase: GVT53_09360, GVT53_12415.

Modules complete in this genome:
UDP-Galf biosynthesis, UDP-Glc => UDP-Galf (M01004)
